Organism: Halalkalibacter nanhaiisediminis. Proteins placed by automatic annotation (unreviewed entries).

Member: glucose-1-phosphate adenylyltransferase (EC 2.7.7.27). Genes: glgC (IQ10_02063, A0A562QHD4)
  alpha-D-glucose 1-phosphate + ATP + H(+) = ADP-alpha-D-glucose + diphosphate [RHEA:12120]
Member: starch synthase (EC 2.4.1.21). Genes: glgA (IQ10_02061, A0A562QJ21)
  [(1->4)-alpha-D-glucosyl](n) + ADP-alpha-D-glucose = [(1->4)-alpha-D-glucosyl](n+1) + ADP + H(+) [RHEA:18189]

Pathway: glycogen biosynthesis (glycan biosynthesis) in Halalkalibacter nanhaiisediminis.
